IMP biosynthesis via salvage pathway in Corallococcus macrosporus DSM 14697

Class: Purine metabolism. Proteins placed by automatic annotation (unreviewed entries).

Sub-pathway: IMP from hypoxanthine
Step 1 of 1: hypoxanthine phosphoribosyltransferase (EC 2.4.2.8). Genes: MYMAC_004957 (A0A250JZN7)
  GMP + diphosphate = guanine + 5-phospho-alpha-D-ribose 1-diphosphate [RHEA:25424]
  IMP + diphosphate = hypoxanthine + 5-phospho-alpha-D-ribose 1-diphosphate [RHEA:17973]
